GMP biosynthesis in Paracoccus alcaliphilus

Class: Purine metabolism. Proteins placed by automatic annotation (unreviewed entries).

Sub-pathway: GMP from XMP (L-Gln route)
Step 1 of 1: GMP synthase (glutamine-hydrolyzing) (EC 6.3.5.2). Genes: guaA (SAMN04489859_101546, A0A1H8J398)
  XMP + L-glutamine + ATP + H2O = GMP + L-glutamate + AMP + diphosphate + 2 H(+) [RHEA:11680]
